# Triflusal Action Pathway (SMP0126548, PW128148)

Organism: Homo sapiens
Category: Drug Action

## Summary
Triflusal is a 2-acetoxy-4-trifluorobenzoic acid chemically related to acetylsalicylic acid. This drug has antithrombotic effects by inhibiting irreversibly the cycloxygenase-1 (COX-1) in the platelets. It is indicated as prophylaxis of thromboembolic disorders (prevention of strokes and myocardial infarction). Trifusal binds to the prostaglandin G/H synthase 1, this inhibits the production of thromboxane-B2 in cells. It also acts on many other cellular targets like NF kappa B, which is a gene expression regulatory factor for cycloxygenase-a and cytokines. In addition, this drug induces the production of nitric oxide by binding as an agonist to the nitric oxide synthase. The high level of nitric oxide results in vasodilatation. Trifusal is administered as an oral tablet.

## Reactions among these elements
1. Adenosine triphosphate => Pyrophosphate + cAMP; catalyst: Adenylate Cyclase  (ADCY10)
2. cAMP + Water => Adenosine monophosphate; catalyst: cAMP-specific 3',5'-cyclic phosphodiesterase 4D (PDE4D)
3. Arachidonic acid + 2 Oxygen => Prostaglandin G2; catalyst: Prostaglandin G/H synthase 1 (PTGS1), Prostaglandin G/H synthase 2 (PTGS2)
4. Prostaglandin G2 => Prostaglandin H2 + Water; catalyst: Prostaglandin G/H synthase 1 (PTGS1), Prostaglandin G/H synthase 2 (PTGS2)
5. Prostaglandin H2 => Thromboxane A2; catalyst: Thromboxane-A synthase  (TBXAS1)
6. Arachidonic acid => Prostaglandin G2; catalyst: Prostaglandin G/H synthase 1 (PTGS1), Prostaglandin G/H synthase 2 (PTGS2)
7. Arachidonic acid => Prostaglandin H2; catalyst: Prostaglandin G/H synthase 1 (PTGS1), Prostaglandin G/H synthase 2 (PTGS2)

## Proteins
Prostaglandin G/H synthase 1 (PTGS1, P23219); Fibrinogen alpha chain (FGA, P02671); Fibrinogen beta chain (FGB, P02675); Fibrinogen gamma chain (FGG, P02679); Integrin alpha-IIb (ITGA2B, P08514); Integrin beta-3 (ITGB3, P05106); Adenosine receptor A2b (ADORA2B, P29275); cAMP-specific 3',5'-cyclic phosphodiesterase 4D (PDE4D, Q08499); Thromboxane-A synthase (TBXAS1, P24557); Cytosolic phospholipase A2 (PLA2G4A, P47712); Prostaglandin G/H synthase 2 (PTGS2, P35354); Adenosine receptor A2a (ADORA2A, P29274)

## Compounds and other labels in the diagram
Acceptor; Activation; Adenosine; Adenosine monophosphate; Adenosine triphosphate; Arachidonic acid; Calcium; Inhibition; Magnesium; Oxygen; Prostaglandin G2; Prostaglandin H2; Prostaglandins; Protein kinase A; Reduced acceptor; Thromboxane A2; Water; Zinc (II) ion

## References
PMID 29126136, PMID 19465361, PMID 20184225, PMID 18503633, PMID 12649515, PMID 1823870, PMID 1714723, PMID 1730669, PMID 7925341, PMID 1904318, PMID 1869522, PMID 16710414, PMID 2512924, PMID 1907252, PMID 1734857